Glutamate metabolism in Lactobacillus casei ERR2221325
Subsystem of AGORA2 Lactobacillus casei ERR2221325, a genome-scale metabolic model of Lactobacillus casei ERR2221325, version 2.01. It holds 5 reactions and 5 genes.
Reactions are grouped by the subsystem they have in other AGORA2 strains.

1. glutamate racemase, EC 5.1.1.3
   D-Glutamate <-> L-glutamate  (cytoplasm)
   Genes: ERR2221325.contigs.RAST.CDS.2298
   MetaNetX MNXR31606

2. Glutamine Synthetase, EC 6.3.1.2
   ATP + L-glutamate + Ammonium -> ADP + L-glutamine + H+ + phosphate  (cytoplasm)
   Genes: ERR2221325.contigs.RAST.CDS.3160
   Rhea 16172; KEGG R00253; MetaNetX MNXR100024

3. L-Glutamate:NADP+ oxidoreductase (transaminating), EC 1.4.1.13
   2 L-glutamate + NADP+ <-> 2-Oxoglutarate + L-glutamine + H+ + NADPH  (cytoplasm)
   Genes: ERR2221325.contigs.RAST.CDS.2002 and ERR2221325.contigs.RAST.CDS.2003
   MetaNetX MNXR31609

4. glutamate dehydrogenase (NADP), EC 1.4.1.4
   L-glutamate + H2O + NADP+ <-> 2-Oxoglutarate + H+ + NADPH + Ammonium  (cytoplasm)
   Genes: ERR2221325.contigs.RAST.CDS.956
   MetaNetX MNXR82980

5. Glutamate Decarboxylase, EC 4.1.1.15
   L-glutamate + H+ -> 4-Aminobutanoate + CO2  (cytoplasm)
   Rhea 17788; KEGG R00261; MetaNetX MNXR95942

Genes: ERR2221325.contigs.RAST.CDS.3160, ERR2221325.contigs.RAST.CDS.956, ERR2221325.contigs.RAST.CDS.2002, ERR2221325.contigs.RAST.CDS.2003, ERR2221325.contigs.RAST.CDS.2298